Clusters of the STRING functional association network
Organism: Daphnia magna

Mixed, incl. Sterol transport protein NPC2-like, and Protein patched/dispatched: APZ42_022908, APZ42_020439, APZ42_018915, APZ42_012838, EOG090X0CWG, APZ42_032148, APZ42_034392, APZ42_021778, APZ42_003364, APZ42_011671, APZ42_015037, APZ42_014003, APZ42_013792, APZ42_013351, APZ42_012422, APZ42_003129, APZ42_034119, APZ42_028743, APZ42_028325, APZ42_024213, APZ42_023212, APZ42_016462
Mixed, incl. Sterol transport protein NPC2-like, and Protein patched/dispatched: APZ42_020439, APZ42_018915, EOG090X0CWG, APZ42_034392, APZ42_021778, APZ42_011671, APZ42_015037, APZ42_013792, APZ42_013351, APZ42_012422, APZ42_003129, APZ42_023212, APZ42_016462
Sterol transport protein NPC2-like, and MMPL family: APZ42_020439, APZ42_018915, APZ42_034392, APZ42_021778, APZ42_015037, APZ42_013792, APZ42_023212
Mixed, incl. Oxidoreductase, N-terminal domain, and MASTL Facilitates Mitotic Progression: APZ42_022908, APZ42_012838, APZ42_032148, APZ42_014003, APZ42_034119, APZ42_028743, APZ42_028325, APZ42_024213
Mixed, incl. Septin, and Transmembrane protein 179: APZ42_032460, APZ42_021038, APZ42_015963, APZ42_026103, APZ42_021783, APZ42_032227, EOG090X027A, APZ42_031585, APZ42_030814, APZ42_016045, APZ42_015078, APZ42_014095, APZ42_012736, APZ42_011341, APZ42_003938, APZ42_032705, APZ42_029328, APZ42_029276, APZ42_028861, APZ42_026632, APZ42_024019, APZ42_021034, APZ42_020966, APZ42_018552
Mixed, incl. Septin, and Structural constituent of muscle: APZ42_032460, APZ42_021038, APZ42_026103, APZ42_021783, APZ42_032227, EOG090X027A, APZ42_031585, APZ42_030814, APZ42_015078, APZ42_014095, APZ42_012736, APZ42_011341, APZ42_029328, APZ42_028861, APZ42_026632, APZ42_024019, APZ42_021034, APZ42_018552
Mixed, incl. Structural constituent of muscle, and Regulation of ERAD pathway: APZ42_021038, APZ42_021783, APZ42_031585, APZ42_030814, APZ42_014095, APZ42_012736, APZ42_029328, APZ42_028861, APZ42_026632, APZ42_024019, APZ42_021034
Regulation of ERAD pathway, and Structural constituent of muscle: APZ42_021783, APZ42_031585, APZ42_030814, APZ42_024019, APZ42_021034
Septin: APZ42_026103, APZ42_032227, APZ42_015078, APZ42_011341, APZ42_018552
Mixed, incl. Protein tyrosine kinase activator activity, and GRAM domain: APZ42_015049, APZ42_032782, APZ42_012791, APZ42_034213, APZ42_019574
Mixed, incl. Retrotransposon, Pao, and Aspartyl protease: APZ42_004786, APZ42_012912, APZ42_006231, APZ42_005082, APZ42_025798, APZ42_018504
Mixed, incl. Popeye protein, and Proton-transporting ATP synthase complex assembly: APZ42_016762, APZ42_011249, APZ42_024559, APZ42_020172, APZ42_028161, EOG090X06VP, APZ42_026683, APZ42_013631, APZ42_011139, APZ42_011004, APZ42_010918, APZ42_033766, EOG090X04CK, APZ42_032650, APZ42_031209, APZ42_031214, APZ42_023160, APZ42_022145, APZ42_021966, APZ42_019931, APZ42_020169, APZ42_020159, APZ42_017937, APZ42_017426, APZ42_017031, APZ42_016318, APZ42_016312, APZ42_016511
Mixed, incl. Popeye protein, and Transmembrane channel-like protein: APZ42_016762, APZ42_020172, APZ42_028161, APZ42_011139, APZ42_010918, EOG090X04CK, APZ42_032650, APZ42_031209, APZ42_031214, APZ42_023160, APZ42_022145, APZ42_021966, APZ42_019931, APZ42_020169, APZ42_020159, APZ42_017937, APZ42_016511
Mixed, incl. Positive regulation of protein processing, and Popeye protein: APZ42_011139, APZ42_010918, EOG090X04CK, APZ42_022145, APZ42_017937
Mixed, incl. Storkhead-box protein 1/2, and Kinesin-like: APZ42_016762, APZ42_028161, APZ42_032650, APZ42_021966, APZ42_019931
Mixed, incl. Proton-transporting ATP synthase complex assembly, and Phosphatidate cytidylyltransferase activity: APZ42_024559, EOG090X06VP, APZ42_026683, APZ42_013631, APZ42_011004, APZ42_033766, APZ42_017426, APZ42_017031, APZ42_016318, APZ42_016312
Proton-transporting ATP synthase complex assembly, and Integral component of mitochondrial membrane: APZ42_024559, APZ42_026683, APZ42_017426, APZ42_017031, APZ42_016312
Phosphatidate cytidylyltransferase activity, and Synthesis of PG: EOG090X06VP, APZ42_013631, APZ42_011004, APZ42_033766, APZ42_016318
Zinc finger protein 608/609, and Acetyltransferase activator activity: APZ42_010995, APZ42_025066, APZ42_002171, APZ42_017966, APZ42_017006
Mixed, incl. Major facilitator superfamily associated domain, and Stem cell fate commitment: APZ42_034437, APZ42_017881, APZ42_012194, APZ42_020167, APZ42_011859, APZ42_032447, APZ42_026976, APZ42_018097, APZ42_028331, APZ42_012086, APZ42_026981, APZ42_020743, APZ42_013699, APZ42_022524, APZ42_022799, APZ42_020795, APZ42_032733, APZ42_014893, APZ42_015458, APZ42_012646, APZ42_012152, APZ42_012244, APZ42_034454, APZ42_034447, APZ42_030805, APZ42_029455, APZ42_028546, APZ42_028387, APZ42_026980, APZ42_025685, APZ42_025683, APZ42_023050, APZ42_022684, APZ42_022690, APZ42_022813, APZ42_020654, APZ42_019714, EOG090X09U7, APZ42_017270, APZ42_017482
Mixed, incl. Major facilitator superfamily associated domain, and Heme export: APZ42_034437, APZ42_017881, APZ42_012194, APZ42_011859, APZ42_032447, APZ42_026976, APZ42_018097, APZ42_028331, APZ42_012086, APZ42_026981, APZ42_020743, APZ42_013699, APZ42_022524, APZ42_020795, APZ42_032733, APZ42_014893, APZ42_015458, APZ42_012152, APZ42_012244, APZ42_034454, APZ42_034447, APZ42_029455, APZ42_028546, APZ42_028387, APZ42_026980, APZ42_025685, APZ42_025683, APZ42_023050, APZ42_022684, APZ42_022690, APZ42_020654, APZ42_019714, EOG090X09U7, APZ42_017270, APZ42_017482
Mixed, incl. Major facilitator superfamily associated domain, and Alpha/beta hydrolase domain-containing protein 18: APZ42_012194, APZ42_011859, APZ42_032447, APZ42_026976, APZ42_018097, APZ42_012086, APZ42_026981, APZ42_020743, APZ42_013699, APZ42_022524, APZ42_020795, APZ42_032733, APZ42_014893, APZ42_015458, APZ42_012152, APZ42_012244, APZ42_029455, APZ42_028546, APZ42_028387, APZ42_026980, APZ42_025685, APZ42_025683, APZ42_023050, APZ42_022684, APZ42_022690, APZ42_020654, APZ42_019714, EOG090X09U7, APZ42_017270, APZ42_017482
Mixed, incl. Transmembrane receptor protein serine/threonine kinase signaling pathway, and Cytokine binding: APZ42_011069, APZ42_019659, APZ42_019244, APZ42_020718, APZ42_011799, APZ42_030681, APZ42_015017, APZ42_021933, EOG090X0EYT, APZ42_018573, APZ42_012242, APZ42_027334, APZ42_015016, APZ42_011613, APZ42_016151, APZ42_014838, APZ42_014297, APZ42_013154, APZ42_012048, APZ42_002671, APZ42_034408, APZ42_033737, APZ42_033023, APZ42_032315, APZ42_031733, APZ42_028633, APZ42_028433, APZ42_028432, APZ42_028319, APZ42_025177, APZ42_024855, APZ42_024794, APZ42_024721, APZ42_024461, APZ42_024428, APZ42_024256, APZ42_023270, APZ42_021286, APZ42_021232, APZ42_020918, APZ42_018358, APZ42_018173, APZ42_017458
Mixed, incl. Major facilitator superfamily associated domain, and Alpha/beta hydrolase domain-containing protein 18: APZ42_011859, APZ42_032447, APZ42_018097, APZ42_012086, APZ42_026981, APZ42_020743, APZ42_022524, APZ42_020795, APZ42_032733, APZ42_014893, APZ42_012152, APZ42_012244, APZ42_029455, APZ42_028546, APZ42_028387, APZ42_026980, APZ42_025685, APZ42_025683, APZ42_023050, APZ42_020654, APZ42_019714, EOG090X09U7, APZ42_017482
Mixed, incl. Alpha/beta hydrolase domain-containing protein 18, and Postsynaptic density membrane: APZ42_011859, APZ42_032447, APZ42_012086, APZ42_026981, APZ42_020743, APZ42_032733, APZ42_012152, APZ42_029455, APZ42_028546, APZ42_028387, APZ42_026980, APZ42_025683, APZ42_020654, APZ42_019714, EOG090X09U7
Mixed, incl. Ion channel regulatory protein UNC-93, and Brush border membrane: APZ42_011859, APZ42_012086, APZ42_020743, APZ42_032733, EOG090X09U7
Transmembrane receptor protein serine/threonine kinase signaling pathway, and Cytokine binding: APZ42_011069, APZ42_019659, APZ42_011799, APZ42_030681, APZ42_015017, APZ42_021933, EOG090X0EYT, APZ42_018573, APZ42_012242, APZ42_027334, APZ42_015016, APZ42_011613, APZ42_016151, APZ42_014838, APZ42_013154, APZ42_012048, APZ42_002671, APZ42_034408, APZ42_033737, APZ42_033023, APZ42_032315, APZ42_031733, APZ42_028433, APZ42_025177, APZ42_024855, APZ42_024794, APZ42_024721, APZ42_020918, APZ42_018173, APZ42_017458
Alpha/beta hydrolase domain-containing protein 18, and Postsynaptic density membrane: APZ42_032447, APZ42_026981, APZ42_028546, APZ42_026980, APZ42_020654, APZ42_019714
Signaling by BMP, and SMAD protein signal transduction: APZ42_011069, APZ42_019659, APZ42_015017, EOG090X0EYT, APZ42_027334, APZ42_011613, APZ42_016151, APZ42_012048, APZ42_034408, APZ42_033023, APZ42_032315, APZ42_031733, APZ42_025177, APZ42_024855, APZ42_024794, APZ42_024721, APZ42_020918
Major facilitator superfamily associated domain: APZ42_012194, APZ42_013699, APZ42_015458, APZ42_022684, APZ42_022690
Ser/Thr protein kinase, TGFB receptor, and Transforming growth factor beta, conserved site: APZ42_011069, APZ42_019659, APZ42_015017, APZ42_011613, APZ42_034408, APZ42_033023, APZ42_032315, APZ42_025177, APZ42_024855, APZ42_020918
GS motif, and Dwarfin: APZ42_019659, APZ42_011613, APZ42_025177, APZ42_024855, APZ42_020918
Mixed, incl. CAP domain, and GID complex: EOG090X0AGU, APZ42_018347, APZ42_020655, APZ42_013512, APZ42_022419, APZ42_011346, APZ42_022702, APZ42_026735, APZ42_023635, APZ42_021012, APZ42_015946, APZ42_010894, APZ42_020423, EOG090X09ZA, APZ42_027388, APZ42_024305, APZ42_024055, APZ42_033271, APZ42_012204, APZ42_024030, APZ42_032154, APZ42_032472, APZ42_012472, APZ42_020245, APZ42_018146, APZ42_021805, APZ42_023794, APZ42_024066, APZ42_016088, APZ42_016144, APZ42_015617, APZ42_015546, APZ42_014837, APZ42_014601, APZ42_012717, EOG090X0J87, APZ42_002818, APZ42_000187, APZ42_034310, APZ42_033596, APZ42_032875, APZ42_032265, APZ42_028648, APZ42_027028, APZ42_025547, APZ42_024012, APZ42_022700, APZ42_022701, APZ42_022738, APZ42_021703, APZ42_020986, APZ42_019614, APZ42_019265, APZ42_018199, EOG090X0CTI, APZ42_016945, APZ42_016954
Mixed, incl. CAP domain, and GID complex: APZ42_018347, APZ42_020655, APZ42_013512, APZ42_022419, APZ42_011346, APZ42_022702, APZ42_026735, APZ42_023635, APZ42_015946, APZ42_020423, APZ42_027388, APZ42_024305, APZ42_024055, APZ42_033271, APZ42_012204, APZ42_032472, APZ42_020245, APZ42_021805, APZ42_023794, APZ42_024066, APZ42_016088, APZ42_015546, APZ42_014837, APZ42_002818, APZ42_000187, APZ42_034310, APZ42_033596, APZ42_032875, APZ42_032265, APZ42_028648, APZ42_027028, APZ42_025547, APZ42_024012, APZ42_022700, APZ42_022701, APZ42_022738, APZ42_019614, APZ42_019265, APZ42_018199, EOG090X0CTI, APZ42_016945
CAP domain, and GID complex: APZ42_013512, APZ42_022419, APZ42_011346, APZ42_022702, APZ42_026735, APZ42_023635, APZ42_015946, APZ42_020423, APZ42_027388, APZ42_024305, APZ42_024055, APZ42_033271, APZ42_032472, APZ42_020245, APZ42_021805, APZ42_023794, APZ42_024066, APZ42_016088, APZ42_015546, APZ42_014837, APZ42_002818, APZ42_000187, APZ42_032875, APZ42_032265, APZ42_028648, APZ42_027028, APZ42_024012, APZ42_022700, APZ42_022701, APZ42_019614, EOG090X0CTI
Mixed, incl. GID complex, and Yippee domain: APZ42_013512, APZ42_022419, APZ42_011346, APZ42_026735, APZ42_023635, APZ42_015946, APZ42_024305, APZ42_024055, APZ42_021805, APZ42_016088, APZ42_015546, APZ42_014837, APZ42_002818, APZ42_000187, APZ42_032875, APZ42_032265, EOG090X0CTI
GID complex, and Yippee domain: APZ42_011346, APZ42_026735, APZ42_023635, APZ42_015946, APZ42_024305, APZ42_021805, APZ42_016088, APZ42_015546, APZ42_002818, APZ42_000187, APZ42_032265, EOG090X0CTI
CRA domain, and GID complex: APZ42_026735, APZ42_015946, APZ42_024305, APZ42_021805, APZ42_016088, APZ42_015546, EOG090X0CTI
SCP / Tpx-1 / Ag5 / PR-1 / Sc7 family of extracellular domains., and MobA-like NTP transferase domain: APZ42_022702, APZ42_020423, APZ42_027388, APZ42_033271, APZ42_032472, APZ42_020245, APZ42_024066, APZ42_028648, APZ42_022700, APZ42_022701, APZ42_019614
SCP / Tpx-1 / Ag5 / PR-1 / Sc7 family of extracellular domains., and MobA-like NTP transferase domain: APZ42_020423, APZ42_032472, APZ42_020245, APZ42_028648, APZ42_022701
